Polypeptide chain elongation in Leucobacter chromiiresistens

Class: Protein biosynthesis. Proteins placed by automatic annotation (unreviewed entries).

Other members. Genes: efp (NS354_05145, A0A147EP87)
